Pathway: Pentose and glucuronate interconversions - Arcobacter suis
KEGG pathway asui00040
Organism: Arcobacter suis (Prokaryotes > Bacteria > Campylobacterota > Arcobacter)
Projected from a reference pathway through KEGG orthologs, so not all of it need apply to this organism.
Class: Metabolism > Carbohydrate metabolism

Reactions
D-Glucose 1-phosphate => UDP-glucose. UTP + D-Glucose 1-phosphate <=> Diphosphate + UDP-glucose (R00289, EC 2.7.7.9). Catalysed by UTP--glucose-1-phosphate uridylyltransferase: galU (ASUIS_1735).
D-Ribulose 5-phosphate <=> D-Xylulose 5-phosphate (R01529, EC 5.1.3.1). Catalysed by ribulose-phosphate 3-epimerase: rpe (ASUIS_1719).
D-Ribulose 1-phosphate <=> Glycerone phosphate + Glycolaldehyde (R12696, EC 4.1.2.17). Catalysed by L-fuculose-phosphate aldolase: ASUIS_1223.
